Beta-carotene biosynthesis in Pseudozyma flocculosa

Class: Carotenoid biosynthesis. Proteins placed by automatic annotation (unreviewed entries).

Member: lycopene beta-cyclase (EC 5.5.1.19); 15-cis-phytoene synthase (EC 2.5.1.32). Genes: PSFLO_03301 (A0A5C3EZX2)
  all-trans-lycopene = gamma-carotene [RHEA:32219]
  gamma-carotene = all-trans-beta-carotene [RHEA:32239]
  2 (2E,6E,10E)-geranylgeranyl diphosphate = 15-cis-phytoene + 2 diphosphate [RHEA:34475]
